Isoleucine, leucine, valine biosynthesis in Glaciecola 4H-3-7YE-5 4H-3-7YE-5

Genome GCA_000212335.1 (Gammaproteobacteria); 11 of 11 orthologous groups present.

- IlvA, Threonine deaminase (COG1171; EC 4.3.1.19): Glaag_0325 (AEE21294.1, 338 aa), Glaag_4208 (AEE25132.1, 516 aa)
- IlvB, Acetolactate synthase large subunit (COG0028; EC 2.2.1.6): Glaag_0695 (AEE21658.1, 572 aa), Glaag_3828 (AEE24755.1, 546 aa)
- IlvH, Acetolactate synthase small subunit (COG0440; EC 2.2.1.6): Glaag_0696 (AEE21659.1, 165 aa)
- IlvC, Ketol-acid reductoisomerase (COG0059; EC 1.1.1.86): Glaag_4214 (AEE25138.1, 494 aa)
- IlvD, Dihydroxyacid dehydratase (COG0129; EC 4.2.1.9): Glaag_3436 (AEE24370.1, 607 aa), Glaag_4209 (AEE25133.1, 615 aa)
- LeuA, Isopropylmalate synthase (COG0119; EC 2.3.3.13): Glaag_1085 (AEE22046.1, 519 aa), Glaag_1397 (AEE22357.1, 305 aa), Glaag_1488 (AEE22446.1, 579 aa), Glaag_1540 (AEE22496.1, 310 aa)
- LeuC, 3-isopropylmalate dehydratase large subunit (COG0065; EC 4.2.1.33): Glaag_1083 (AEE22044.1, 468 aa), Glaag_1536 (AEE22492.1, 467 aa)
- LeuD, 3-isopropylmalate dehydratase small subunit (COG0066; EC 4.2.1.33): Glaag_1082 (AEE22043.1, 208 aa), Glaag_1537 (AEE22493.1, 221 aa)
- IlvE, Branched-chain amino acid aminotransferase (COG0115; EC 2.6.1.42): Glaag_0266 (AEE21235.1, 285 aa), Glaag_1437 (AEE22396.1, 332 aa), Glaag_2148 (AEE23093.1, 273 aa)
- AspB, Alanine aminotransferase (COG0436; EC 2.6.1.2): Glaag_1503 (AEE22460.1, 392 aa), Glaag_2234 (AEE23179.1, 409 aa)
- TyrB, Aromatic amino acid transferase (COG1448; EC 2.6.1.57): Glaag_0274 (AEE21243.1, 396 aa)
